S-adenosylmethioninamine biosynthesis in Illadopsis cleaveri

Class: Amine and polyamine biosynthesis. Proteins placed by automatic annotation (unreviewed entries).

Sub-pathway: S-adenosylmethioninamine from S-adenosyl-L-methionine
Step 1 of 1: adenosylmethionine decarboxylase (EC 4.1.1.50). Genes: Amd1 (ILLCLE_R08403, A0A7L1BST9)
  S-adenosyl-L-methionine + H(+) = S-adenosyl 3-(methylsulfanyl)propylamine + CO2 [RHEA:15981]
